Pathway: Homologous recombination - Desulfuromonas soudanensis
KEGG pathway des03440
Organism: Desulfuromonas soudanensis (Prokaryotes > Bacteria > Thermodesulfobacteriota > Desulfuromonas)
Projected from a reference pathway through KEGG orthologs, so not all of it need apply to this organism.
Class: Genetic Information Processing > Replication and repair

[Genes]
- recJ (DSOUD_1369): exonuclease RecJ [K07462; EC 3.1.-.-]
- ssb (DSOUD_0946): single-strand binding protein [K03111]
- recF (DSOUD_0003): DNA replication and repair protein RecF [K03629]
- recO (DSOUD_3014): DNA replication and repair protein RecO [K03584]
- recR (DSOUD_0296): DNA replication and repair protein RecR [K06187]
- recA (DSOUD_0932): recombinase RecA [K03553]
- polA (DSOUD_0577): DNA polymerase I [K02335; EC 2.7.7.7]
- ruvA (DSOUD_2705): Holliday junction DNA helicase subunit RuvA [K03550]
- ruvB (DSOUD_2706): Holliday junction DNA helicase subunit RuvB [K03551; EC 5.6.2.4]
- ruvC (DSOUD_2704): Holliday junction endonuclease RuvC [K01159; EC 3.1.21.10]
- recG (DSOUD_1885): ATP-dependent DNA helicase RecG [K03655; EC 5.6.2.4]
- recB (DSOUD_2068): DNA helicase/exodeoxyribonuclease V, beta subunit [K03582; EC 3.1.11.5]
- recC (DSOUD_2069): DNA helicase/exodeoxyribonuclease V, gamma subunit [K03583; EC 3.1.11.5]
- recD (DSOUD_2067): DNA helicase/exodeoxyribonuclease V, alpha subunit [K03581; EC 3.1.11.5]
- dnaE (DSOUD_1637): DNA polymerase III subunit alpha [K02337; EC 2.7.7.7]
- dnaN (DSOUD_0002): DNA polymerase III, beta subunit [K02338; EC 2.7.7.7]
- dnaX (DSOUD_0294): DNA polymerase III, tau subunit [K02343; EC 2.7.7.7]
- holA (DSOUD_1918): DNA polymerase III, delta subunit [K02340; EC 2.7.7.7]
- holB (DSOUD_1940): DNA polymerase III, delta prime subunit [K02341; EC 2.7.7.7]
- DSOUD_3269: exonuclease [K02342; EC 2.7.7.7]
- DSOUD_1750: DNA polymerase III, chi subunit [K02339; EC 2.7.7.7]
- priA (DSOUD_0967): replication restart DNA helicase PriA [K04066; EC 5.6.2.4]
